A KEGG organism pathway
Organism: Rhodoferax sediminis CHu59-6-5 (Prokaryotes > Bacteria > Betaproteobacteria > Rhodoferax)
Derived from the reference map by orthology, which does not show that the pathway is active here.

Genes:
  secY (EUB48_19405): preprotein translocase subunit SecY [K03076]
  secE (EUB48_01465): preprotein translocase subunit SecE [K03073]
  secG (EUB48_14150): preprotein translocase subunit SecG [K03075]
  secD (EUB48_00780): protein translocase subunit SecD [K03072]
  secF (EUB48_00785): protein translocase subunit SecF [K03074]
  yajC (EUB48_00775): preprotein translocase subunit YajC [K03210]
  yidC (EUB48_00025): membrane protein insertase YidC [K03217]
  secA (EUB48_04055): preprotein translocase subunit SecA [K03070; EC 7.4.2.8]
  secB (EUB48_04835): protein-export chaperone SecB [K03071]
  EUB48_18195: signal recognition particle protein [K03106; EC 3.6.5.4]
  ffs (EUB48_09565): signal recognition particle sRNA small type [K01983]
  ftsY (EUB48_05965): signal recognition particle-docking protein FtsY [K03110]
  arsA (EUB48_12085): arsenical pump-driving ATPase [K01551; EC 7.3.2.7, 7.3.-.-]
  tatA (EUB48_03980): Sec-independent protein translocase subunit TatA [K03116]
  tatB (EUB48_03985): Sec-independent protein translocase subunit TatB [K03117]
  tatC (EUB48_03990): twin-arginine translocase subunit TatC [K03118]
  lepB (EUB48_17445): signal peptidase I [K03100; EC 3.4.21.89]
  EUB48_05565: lipoprotein signal peptidase [K03101; EC 3.4.23.36]

Name of this pathway: Protein export - Rhodoferax sediminis CHu59-6-5
KEGG pathway rhf03060
Class: Genetic Information Processing > Folding, sorting and degradation
